# Bacterial invasion of epithelial cells - Pungitius pungitius (ninespine stickleback)
KEGG pathway ppug05100
Organism: Pungitius pungitius (ninespine stickleback) (Eukaryotes > Animals > Fishes > other Teleostei)
Projected from a reference pathway through KEGG orthologs, so not all of it need apply to this organism.
Class: Human Diseases > Infectious disease: bacterial

## Interactions and regulation (reference wiring, genes placed by orthology)
Key: -> activation, -| inhibition, => induced expression, =| repressed expression, --- binding, -+- dissociation, ..> indirect effect, -/- lost interaction, ... state change.
cdh31 -> ctnnb1/119219258 [CTNNB1]
ctnnb1/119219258 [CTNNB1] is linked to ctnna1/ctnna2 and arhgap10 (relation type not given)
arhgap10 -> actb1 group (actb1, actb2, 119224673 [ACTB_G1], 119224674 [ACTB_G1])
cbl/119215469 [CBL] ubiquitinates met
met phosphorylates gab1/119222902 [GAB1]
gab1/119222902 [GAB1] -> pik3r2 group (pik3r2, pik3r3b, pik3r1, pik3cb, pik3cd, 119209420 [PIK3R1_2_3], 119216917 [PIK3R1_2_3], 119224672 [PIK3R1_2_3], 119209321 [PIK3CA_B_D], 119217096 [PIK3CA_B_D], 119222704 [PIK3CA_B_D]); crk/crkl/119215623 [CRK]
pik3r2 group -> cdc42l/119221854 [CDC42]/119229710 [CDC42]
cdc42l/119221854 [CDC42]/119229710 [CDC42] -> wasla/waslb
wasla/waslb -> arpc5b group (arpc5b, arpc4, arpc3, arpc2, 119213858 [ACTR2], 119217983 [ACTR2], zgc:101810, 119220618 [ACTR3], 119228982 [ACTR3], 119229593 [ARPC4], 119217513 [ARPC1A_B], 119218380 [ARPC1A_B], zgc:86896)
arpc5b group -> actb1 group
crk/crkl/119215623 [CRK] -> dock1
dock1 -> 119213325 [RAC1]/119220160 [RAC1]
119213325 [RAC1]/119220160 [RAC1] -> wasf1/wasf2
wasf1/wasf2 -> arpc5b group
src/119230156 [SRC] -> hcls1/119193880 [CTTN]; ptk2aa/119197006 [PTK2]
hcls1/119193880 [CTTN] -> dnm3b group (dnm3b, dnm1a, dnm2a, 119225514 [DNM1_3], 119217462 [DNM2])
fn1b/fn1a -> itga5 group (itga5, itgb1a, 119230151 [ITGA5], 119209457 [ITGB1])
itga5 group -> ilk/119217678 [ILK]
ilk/119217678 [ILK] phosphorylates 119230036 [PXN]
119230036 [PXN] -> actb1 group
119229027 [ARHGEF26] -> rhogd/rhogb
rhogd/rhogb -> elmo1/elmo2/elmo3
elmo1/elmo2/elmo3 -> dock1
rhoaa group (rhoaa, rhoab, rhoca, 119199437 [RHOA], 119223161 [RHOA], 119223162 [RHOA], 119229899 [RHOA]) -> actb1 group
119212951 [VCL]/119213790 [VCL] -> actb1 group

## Genes
119209321: phosphatidylinositol-4,5-bisphosphate 3-kinase catalytic subunit alpha/beta/delta [K00922; EC 2.7.1.153]
pik3cb (119213100): phosphatidylinositol 4,5-bisphosphate 3-kinase catalytic subunit beta isoform [K00922; EC 2.7.1.153]
119217096: phosphatidylinositol-4,5-bisphosphate 3-kinase catalytic subunit alpha/beta/delta [K00922; EC 2.7.1.153]
119222704: phosphatidylinositol-4,5-bisphosphate 3-kinase catalytic subunit alpha/beta/delta [K00922; EC 2.7.1.153]
pik3cd (119223188): phosphatidylinositol 4,5-bisphosphate 3-kinase catalytic subunit delta isoform [K00922; EC 2.7.1.153]
dnm3b (119209551): dynamin 1/3 [K01528; EC 3.6.5.5]
dnm3b (119209552): dynamin-2 [K01528; EC 3.6.5.5]
119225514: dynamin 1/3 [K01528; EC 3.6.5.5]
dnm1a (119226324): dynamin 1/3 [K01528; EC 3.6.5.5]
ctnnb1 (119197452): catenin beta 1 [K02105]
119219258: catenin beta 1 [K02105]
pik3r2 (119209332): phosphatidylinositol 3-kinase regulatory subunit beta [K02649]
119209420: phosphoinositide-3-kinase regulatory subunit alpha/beta/delta [K02649]
119216917: phosphoinositide-3-kinase regulatory subunit alpha/beta/delta [K02649]
pik3r3b (119216976): phosphoinositide-3-kinase, regulatory subunit 3b (gamma) isoform X1 [K02649]
119224672: phosphoinositide-3-kinase regulatory subunit alpha/beta/delta [K02649]
pik3r1 (119226302): phosphatidylinositol 3-kinase regulatory subunit alpha isoform X1 [K02649]
119213325: ras-related C3 botulinum toxin substrate 1-like [K04392]
119220160: ras-related C3 botulinum toxin substrate 1 [K04392]
cdc42l (119197284): cell division cycle 42, like [K04393]
119221854: cell division control protein 42 homolog isoform X1 [K04393]
119229710: cell division control protein 42 homolog isoform X1 [K04393]
crk (119209207): adapter molecule crk [K04438]
119215623: C-crk adapter molecule crk [K04438]
crkl (119226598): crk-like protein [K04438]
119199437: rho-related GTP-binding protein RhoA-C [K04513]
rhoaa (119199508): rho-related GTP-binding protein RhoA-A [K04513]
rhoab (119222158): rho-related GTP-binding protein RhoA-B [K04513]
119223161: Ras homolog gene family, member A [K04513]
119223162: Ras homolog gene family, member A [K04513]
rhoca (119229793): ras homolog family member Ca isoform X2 [K04513]
119229899: Ras homolog gene family, member A [K04513]
clta (119218196): clathrin light chain A [K04644]
cltb (119211418): clathrin light chain B [K04645]
119215069: clathrin heavy chain [K04646]
cltca (119215961): clathrin heavy chain [K04646]
cltcl1 (119224501): clathrin heavy chain [K04646]
cbl (119195101): E3 ubiquitin-protein ligase CBL [K04707; EC 2.3.2.27]
119215469: E3 ubiquitin-protein ligase CBL [K04707; EC 2.3.2.27]
met (119196051): proto-oncogene tyrosine-protein kinase Met [K05099; EC 2.7.10.1]
cdh31 (119214285): B-cadherin isoform X1 [K05689]
ctnna1 (119210029): catenin alpha-1 [K05691]
ctnna2 (119217500): catenin alpha-2 [K05691]
actb1 (119217665): actin, cytoplasmic 1 [K05692]
actb2 (119219914): actin, cytoplasmic 2 [K05692]
119224673: actin, cytoplasmic 3-like [K05692]
119224674: actin, cytoplasmic 3-like [K05692]
119212951: vinculin [K05700]
119213790: vinculin-like isoform X2 [K05700]
src (119223772): tyrosine-protein kinase Src [K05704; EC 2.7.10.2]
119230156: tyrosine-protein kinase Src [K05704; EC 2.7.10.2]
fn1b (119197765): fibronectin 1b isoform X1 [K05717]
fn1a (119228822): fibronectin 1a [K05717]
itgb1a (119198841): integrin beta-1a isoform X2 [K05719]
119209457: integrin beta-1-like isoform X2 [K05719]
119197006: focal adhesion kinase 1 [K05725; EC 2.7.10.2]
ptk2aa (119219073): focal adhesion kinase 1 [K05725; EC 2.7.10.2]
wasf2 (119219428): wiskott-Aldrich syndrome protein family member 2 [K05748]
wasf1 (119195395): actin-binding protein WASF1 isoform X1 [K05753]
arpc5b (119216811): actin-related protein 2/3 complex subunit 5b [K05754]
arpc4 (119229458): actin-related protein 2/3 complex subunit 4 [K05755]
119229593: actin-related protein 2/3 complex subunit 4 [K05755]
arpc3 (119226470): actin-related protein 2/3 complex subunit 3 [K05756]
119217513: actin-related protein 2/3 complex subunit 1B-B-like [K05757]
119218380: actin-related protein 2/3 complex subunit 1A [K05757]
zgc:86896 (119220147): actin-related protein 2/3 complex subunit 1A-A [K05757]
arpc2 (119221742): actin-related protein 2/3 complex subunit 2 [K05758]
119230036: myb-like protein U isoform X1 [K05760]
119193880: src substrate cortactin-like isoform X1 [K06106]
hcls1 (119211298): src substrate protein p85-like isoform X2 [K06106]
ilk (119215937): integrin-linked kinase [K06272; EC 2.7.11.1]
119217678: integrin-linked kinase [K06272; EC 2.7.11.1]
cav1 (119196595): caveolin 1 [K06278]
shc1 (119197382): SHC-transforming protein 1 isoform X1 [K06279]
itga5 (119221894): integrin alpha-5 [K06484]
119230151: integrin alpha-5-like [K06484]
rhogd (119211070): Ras homolog gene family, member G [K07863]
rhogb (119215341): Ras homolog gene family, member G [K07863]
gab1 (119217567): GRB2-associated-binding protein 1 [K09593]
119222902: GRB2-associated-binding protein 1 [K09593]
elmo1 (119219067): engulfment and cell motility protein 1 [K12366]
cav2 (119196704): caveolin 2 [K12958]
cav4b (119223241): caveolin 2 [K12958]
cav4a (119230015): caveolin 2 [K12958]
cav3 (119229424): caveolin 3 [K12959]
dock1 (119213290): dedicator of cytokinesis protein 1 [K13708]
mad2l2 (119222089): mitotic spindle assembly checkpoint protein MAD2B [K13728]
arhgap10 (119217469): Rho GTPase-activating protein 10 [K13736]
cd2ap (119194861): CD2-associated protein [K13738]
119229027: Rho guanine nucleotide exchange factor 26 [K13744]
119218216: septin-9-like isoform X1 [K16938]
septin3 (119218374): neuronal-specific septin-3 isoform X2 [K16938]
septin12 (119219870): septin-9 isoform X1 [K16938]
119220064: neuronal-specific septin-3-like isoform X1 [K16938]
septin6 (119210183): septin-6 isoform X1 [K16939]
119210547: septin-8-A-like isoform X1 [K16939]
septin8a (119215079): septin-8-A isoform X1 [K16939]
septin2 (119209754): septin-2 isoform X1 [K16942]
zgc:63587 (119225312): septin-2 [K16942]
119213858: actin-related protein 2-A-like [K17260]
119217983: actin-related protein 2-B [K17260]
zgc:101810 (119223508): LOW QUALITY PROTEIN: actin-related protein 2-A [K17260]
shc2 (119216728): LOW QUALITY PROTEIN: SHC-transforming protein 2 [K17447]
shc3 (119226750): SHC-transforming protein 3 [K17448]
119227622: SHC-transforming protein 4 [K17449]
119220618: actin-related protein 3 [K18584]
119228982: actin-related protein 3-like [K18584]
elmo2 (119193939): engulfment and cell motility protein 2 [K18985]
elmo3 (119196491): engulfment and cell motility protein 3 [K19241]
119217462: dynamin 2 [K23484; EC 3.6.5.5]
dnm2a (119221138): dynamin 2 [K23484; EC 3.6.5.5]
wasla (119195482): WASP like actin nucleation promoting factor a isoform X1 [K23612]
waslb (119210655): WASP like actin nucleation promoting factor b isoform X1 [K23612]
